Pathway: Glycolysis / Gluconeogenesis - Halobacterium sp. DL1
KEGG pathway hdl00010
Organism: Halobacterium sp. DL1 (Prokaryotes > Archaea > Methanobacteriota > Halobacterium)
Derived from the reference map by orthology, which does not show that the pathway is active here.
Class: Metabolism > Carbohydrate metabolism

Glycolysis is the process of converting glucose into pyruvate and generating small amounts of ATP (energy) and NADH (reducing power). It is a central pathway that produces important precursor metabolites: six-carbon compounds of glucose-6P and fructose-6P and three-carbon compounds of glycerone-P, glyceraldehyde-3P, glycerate-3P, phosphoenolpyruvate, and pyruvate. Acetyl-CoA, another important precursor metabolite, is produced by oxidative decarboxylation of pyruvate. When the enzyme genes of this pathway are examined in completely sequenced genomes, the reaction steps of three-carbon compounds from glycerone-P to pyruvate form a conserved core module, which is found in almost all organisms and which sometimes contains operon structures in bacterial genomes. Gluconeogenesis is a synthesis pathway of glucose from noncarbohydrate precursors. It is essentially a reversal of glycolysis with minor variations of alternative paths.

Gluconeogenesis, oxaloacetate => fructose-6P (module M00003, complete in this genome)
1. Oxaloacetate => Phosphoenolpyruvate. ATP + Oxaloacetate <=> ADP + Phosphoenolpyruvate + CO2 (R00341, EC 4.1.1.49). Catalysed by phosphoenolpyruvate carboxykinase (ATP): HALDL1_12670.
2. Phosphoenolpyruvate <=> 2-Phospho-D-glycerate. 2-Phospho-D-glycerate <=> Phosphoenolpyruvate + H2O (R00658, EC 4.2.1.11). Catalysed by enolase 1/2/3: HALDL1_11675.
3. 2-Phospho-D-glycerate <=> 3-Phospho-D-glycerate (R01518, EC 5.4.2.12). Catalysed by 2,3-bisphosphoglycerate-independent phosphoglycerate mutase: HALDL1_14455.
4. 3-Phospho-D-glycerate <=> 3-Phospho-D-glyceroyl phosphate. ATP + 3-Phospho-D-glycerate <=> ADP + 3-Phospho-D-glyceroyl phosphate (R01512, EC 2.7.2.3). Catalysed by phosphoglycerate kinase: HALDL1_09510.
5. 3-Phospho-D-glyceroyl phosphate <=> D-Glyceraldehyde 3-phosphate. D-Glyceraldehyde 3-phosphate + Orthophosphate + NAD+ <=> 3-Phospho-D-glyceroyl phosphate + NADH + H+ (R01061, EC 1.2.1.59). Catalysed by glyceraldehyde-3-phosphate dehydrogenase (NAD(P)+) (phosphorylating): HALDL1_03425. Alternatively: D-Glyceraldehyde 3-phosphate + Orthophosphate + NADP+ <=> 3-Phospho-D-glyceroyl phosphate + NADPH + H+ (R01063, EC 1.2.1.59). Catalysed by glyceraldehyde-3-phosphate dehydrogenase (NAD(P)+) (phosphorylating): HALDL1_03425.
6. D-Glyceraldehyde 3-phosphate <=> Glycerone phosphate (R01015, EC 5.3.1.1). Catalysed by triosephosphate isomerase (TIM): HALDL1_11180.
7. Glycerone phosphate + D-Glyceraldehyde 3-phosphate <=> D-Fructose 1,6-bisphosphate. D-Fructose 1,6-bisphosphate <=> Glycerone phosphate + D-Glyceraldehyde 3-phosphate (R01068, EC 4.1.2.13). Catalysed by fructose-bisphosphate aldolase, class I: HALDL1_07595; fructose-bisphosphate aldolase / 2-amino-3,7-dideoxy-D-threo-hept-6-ulosonate synthase: HALDL1_05725.
8. D-Fructose 1,6-bisphosphate => D-Fructose 6-phosphate. D-Fructose 1,6-bisphosphate + H2O <=> D-Fructose 6-phosphate + Orthophosphate (R00762, EC 3.1.3.11). Catalysed by fructose-1,6-bisphosphatase I: HALDL1_07600.

Pyruvate oxidation, pyruvate => acetyl-CoA (module M00307, complete in this genome)
1. Pyruvate + Thiamin diphosphate => 2-(alpha-Hydroxyethyl)thiamine diphosphate. Pyruvate + Thiamin diphosphate <=> 2-(alpha-Hydroxyethyl)thiamine diphosphate + CO2 (R00014, EC 1.2.4.1). Catalysed by pyruvate dehydrogenase E1 component subunit alpha: HALDL1_02415, HALDL1_08745, HALDL1_11250, HALDL1_14615; pyruvate dehydrogenase E1 component subunit beta: HALDL1_02410, HALDL1_08750, HALDL1_11245.
2. 2-(alpha-Hydroxyethyl)thiamine diphosphate + Enzyme N6-(lipoyl)lysine <=> [Dihydrolipoyllysine-residue acetyltransferase] S-acetyldihydrolipoyllysine + Thiamin diphosphate (R03270, EC 1.2.4.1). Catalysed by pyruvate dehydrogenase E1 component subunit alpha: HALDL1_02415, HALDL1_08745, HALDL1_11250, HALDL1_14615; pyruvate dehydrogenase E1 component subunit beta: HALDL1_02410, HALDL1_08750, HALDL1_11245.
3. [Dihydrolipoyllysine-residue acetyltransferase] S-acetyldihydrolipoyllysine <=> Acetyl-CoA + Enzyme N6-(dihydrolipoyl)lysine. Acetyl-CoA + Enzyme N6-(dihydrolipoyl)lysine <=> CoA + [Dihydrolipoyllysine-residue acetyltransferase] S-acetyldihydrolipoyllysine (R02569, EC 2.3.1.12). Catalysed by pyruvate dehydrogenase E2 component (dihydrolipoyllysine-residue acetyltransferase): HALDL1_02405, HALDL1_11240.
Alternative to steps 1-3: Pyruvate => Acetyl-CoA. Pyruvate + CoA + NAD+ <=> Acetyl-CoA + CO2 + NADH + H+ (R00209, EC 1.2.1.104). Catalysed by pyruvate dehydrogenase E1 component subunit alpha: HALDL1_02415, HALDL1_08745, HALDL1_11250, HALDL1_14615; pyruvate dehydrogenase E1 component subunit beta: HALDL1_02410, HALDL1_08750, HALDL1_11245; dihydrolipoyl dehydrogenase: HALDL1_02400, HALDL1_04660; pyruvate dehydrogenase E2 component (dihydrolipoyllysine-residue acetyltransferase): HALDL1_02405, HALDL1_11240. Alternatively: 2 Reduced ferredoxin + Acetyl-CoA + CO2 + 2 H+ <=> 2 Oxidized ferredoxin + Pyruvate + CoA (R01196, EC 1.2.7.1, 1.2.7.11). Catalysed by pyruvate ferredoxin oxidoreductase alpha subunit: HALDL1_11590; pyruvate ferredoxin oxidoreductase beta subunit: HALDL1_11585; 2-oxoglutarate/2-oxoacid ferredoxin oxidoreductase subunit alpha: HALDL1_06500; 2-oxoglutarate/2-oxoacid ferredoxin oxidoreductase subunit beta: HALDL1_06495.
4. Enzyme N6-(dihydrolipoyl)lysine <=> Enzyme N6-(lipoyl)lysine. Enzyme N6-(dihydrolipoyl)lysine + NAD+ <=> Enzyme N6-(lipoyl)lysine + NADH + H+ (R07618, EC 1.8.1.4). Catalysed by dihydrolipoyl dehydrogenase: HALDL1_02400, HALDL1_04660.

Glycolysis (Embden-Meyerhof pathway), glucose => pyruvate (module M00001, partly present)
1. alpha-D-Glucose => alpha-D-Glucose 6-phosphate. ATP + alpha-D-Glucose <=> ADP + alpha-D-Glucose 6-phosphate (R01786, EC 2.7.1.2). Catalysed by glucokinase: HALDL1_08280.
2. alpha-D-Glucose 6-phosphate <=> D-Fructose 6-phosphate (R13199, EC 5.3.1.9). Catalysed by glucose-6-phosphate isomerase: HALDL1_14880.
3. D-Fructose 6-phosphate => D-Fructose 1,6-bisphosphate. Reaction R00756 or R05805. No gene is listed for this step.
4. D-Fructose 1,6-bisphosphate <=> Glycerone phosphate + D-Glyceraldehyde 3-phosphate. Reaction R01068 (HALDL1_07595, HALDL1_05725), as in step 7 of module M00003.
5. Glycerone phosphate <=> D-Glyceraldehyde 3-phosphate. Reaction R01015 (HALDL1_11180), as in step 6 of module M00003.
6. D-Glyceraldehyde 3-phosphate <=> 3-Phospho-D-glyceroyl phosphate. Reaction R01061 (HALDL1_03425), as in step 5 of module M00003. Alternatively: Reaction R01063 (HALDL1_03425), as in step 5 of module M00003.
7. 3-Phospho-D-glyceroyl phosphate <=> 3-Phospho-D-glycerate. Reaction R01512 (HALDL1_09510), as in step 4 of module M00003.
8. 3-Phospho-D-glycerate <=> 2-Phospho-D-glycerate. Reaction R01518 (HALDL1_14455), as in step 3 of module M00003.
9. 2-Phospho-D-glycerate <=> Phosphoenolpyruvate. Reaction R00658 (HALDL1_11675), as in step 2 of module M00003.
10. Phosphoenolpyruvate => Pyruvate. ATP + Pyruvate <=> ADP + Phosphoenolpyruvate (R00200, EC 2.7.1.40). Catalysed by pyruvate kinase: HALDL1_05795.

Further reactions
beta-D-Glucose => beta-D-Glucose 6-phosphate. ATP + beta-D-Glucose <=> ADP + beta-D-Glucose 6-phosphate (R01600, EC 2.7.1.2). Catalysed by glucokinase: HALDL1_08280.
alpha-D-Glucose 6-phosphate <=> beta-D-Glucose 6-phosphate (R02739, EC 5.3.1.9). Catalysed by glucose-6-phosphate isomerase: HALDL1_14880.
alpha-D-Glucose 6-phosphate <=> beta-D-Fructose 6-phosphate (R02740, EC 5.3.1.9). Catalysed by glucose-6-phosphate isomerase: HALDL1_14880.
Pyruvate <=> Phosphoenolpyruvate. ATP + Pyruvate + H2O <=> AMP + Phosphoenolpyruvate + Orthophosphate (R00199, EC 2.7.9.2). Catalysed by pyruvate, water dikinase: HALDL1_05825.
Acetate => Acetyl-CoA. ATP + Acetate + CoA <=> AMP + Diphosphate + Acetyl-CoA (R00235, EC 6.2.1.1). Catalysed by acetyl-CoA synthetase: HALDL1_06555, HALDL1_07450.
Acetaldehyde <=> Acetate. Acetaldehyde + NAD+ + H2O <=> Acetate + NADH + H+ (R00710, EC 1.2.1.3). Catalysed by aldehyde dehydrogenase (NAD+): HALDL1_02675, HALDL1_08285, HALDL1_12375, HALDL1_15555.
D-Glucose 1-phosphate <=> alpha-D-Glucose 6-phosphate (R00959, EC 5.4.2.2). Catalysed by phosphomannomutase / phosphoglucomutase: HALDL1_16105.

Compounds on the reference map, across all species
Pyruvate; Acetyl-CoA; D-Glucose; Acetate; Oxaloacetate; Thiamin diphosphate; Phosphoenolpyruvate; Acetaldehyde; D-Fructose 6-phosphate; D-Glucose 1-phosphate; Glycerone phosphate; D-Glyceraldehyde 3-phosphate; (S)-Lactate; 3-Phospho-D-glycerate; beta-D-Glucose; 3-Phospho-D-glyceroyl phosphate; alpha-D-Glucose; D-Fructose 1,6-bisphosphate; Ethanol; 2-Phospho-D-glycerate; alpha-D-Glucose 6-phosphate; 2,3-Bisphospho-D-glycerate; beta-D-Glucose 6-phosphate; Salicin; 2-(alpha-Hydroxyethyl)thiamine diphosphate; Arbutin; Arbutin 6-phosphate; Salicin 6-phosphate; Enzyme N6-(lipoyl)lysine; Enzyme N6-(dihydrolipoyl)lysine; [Dihydrolipoyllysine-residue acetyltransferase] S-acetyldihydrolipoyllysine

Modules complete in this genome
Glycolysis, core module involving three-carbon compounds (M00002)
Gluconeogenesis, oxaloacetate => fructose-6P (M00003)
Pyruvate oxidation, pyruvate => acetyl-CoA (M00307)

Related pathways
Citrate cycle (TCA cycle); Pentose phosphate pathway; Starch and sucrose metabolism; Pyruvate metabolism; Propanoate metabolism; Carbon fixation by Calvin cycle
